Organism: Williamsoniiplasma luminosum. Proteins placed by automatic annotation (unreviewed entries).

Sub-pathway: protein N(6)-(lipoyl)lysine from lipoate
Step 1 of 2: lipoate--protein ligase (EC 6.3.1.20). Genes: lplA (ELUMI_v1c00090, A0A2K8NU90)
  L-lysyl-[lipoyl-carrier protein] + (R)-lipoate + ATP = N(6)-[(R)-lipoyl]-L-lysyl-[lipoyl-carrier protein] + AMP + diphosphate + H(+) [RHEA:49288]

Pathway: protein lipoylation via exogenous pathway (protein modification) in Williamsoniiplasma luminosum.
